Organism: Populus trichocarpa
Source: MapMan bin assignment (PLAZA 5.0)

Genes assigned to this bin (2):
- LOC18097682 (AUGMIN subunit 5)
- LOC18107350 (AUGMIN subunit 5)

MapMan bin: Cytoskeleton organisation > microtubular network > microtubule Tubulin heterodimer formation > Augmin gamma-Tubulin Ring Complex recruiting complex > component AUG5
Identifier: 20.1.2.2.5
Parent bin: Cytoskeleton organisation > microtubular network > microtubule Tubulin heterodimer formation > Augmin gamma-Tubulin Ring Complex recruiting complex
